Cell Envelope Biosynthesis in Pseudodesulfovibrio indicus J2
Subsystem of EMBL GEMs Pseudodesulfovibrio indicus J2, a genome-scale metabolic model of Pseudodesulfovibrio indicus J2. It holds 122 reactions and 38 genes.
The model file names no subsystems; reactions are grouped by the subsystem or pathway that their identifiers have in BiGG, VMH, KEGG or MetaCyc, so a group may be only a fragment of its pathway.

reaction | equation | compartment | EC | gene rule | PMID
3OAR40: 3-oxoacyl-[acyl-carrier-protein] reductase (n-C4:0) | Acetoacetyl-ACP + H+ + NADPH <=> (3R)-3-Hydroxyacyl-[acyl-carrier protein] + NADP+ | cytosol | 1.1.1.100 | WP_066801489.1 or WP_066803278.1 or WP_078063889.1 | -
3HAD40: 3-hydroxyacyl-[acyl-carrier-protein] dehydratase (n-C4:0) | (3R)-3-Hydroxyacyl-[acyl-carrier protein] => But-2-enoyl-[acyl-carrier protein] + H2O | cytosol | 4.2.1.58 | WP_066803762.1 | -
EAR40x: Enoyl-[acyl-carrier-protein] reductase (NADH) (n-C4:0) | But-2-enoyl-[acyl-carrier protein] + H+ + NADH => Butyryl-ACP (n-C4:0ACP) + NAD+ | cytosol | 2.3.1.- | WP_066799924.1 | -
3OAS60: 3-oxoacyl-[acyl-carrier-protein] synthase (n-C6:0) | Butyryl-ACP (n-C4:0ACP) + H+ + Malonyl-[acyl-carrier protein] => 3-Oxohexanoyl-[acyl-carrier protein] + Acyl carrier protein + CO2 | cytosol | 2.3.1.86 | WP_066801486.1 or WP_066801493.1 | -
3OAR60: 3-oxoacyl-[acyl-carrier-protein] reductase (n-C6:0) | 3-Oxohexanoyl-[acyl-carrier protein] + H+ + NADPH <=> (R)-3-Hydroxyhexanoyl-[acyl-carrier protein] + NADP+ | cytosol | 2.3.1.86 | WP_066801489.1 or WP_066803278.1 or WP_078063889.1 | -
3HAD60: 3-hydroxyacyl-[acyl-carrier-protein] dehydratase (n-C6:0) | (R)-3-Hydroxyhexanoyl-[acyl-carrier protein] => H2O + Trans-Hex-2-enoyl-[acyl-carrier protein] | cytosol | 4.2.1.59 | WP_066803762.1 | -
EAR60x: Enoyl-[acyl-carrier-protein] reductase (NADH) (n-C6:0) | H+ + NADH + Trans-Hex-2-enoyl-[acyl-carrier protein] => Hexanoyl-ACP (n-C6:0ACP) + NAD+ | cytosol | 2.3.1.- | WP_066799924.1 | -
3OAS80: 3-oxoacyl-[acyl-carrier-protein] synthase (n-C8:0) | H+ + Hexanoyl-ACP (n-C6:0ACP) + Malonyl-[acyl-carrier protein] => 3-Oxooctanoyl-[acyl-carrier protein] + Acyl carrier protein + CO2 | cytosol | 2.3.1.86 | WP_066801486.1 or WP_066801493.1 | -
3OAR80: 3-oxoacyl-[acyl-carrier-protein] reductase (n-C8:0) | 3-Oxooctanoyl-[acyl-carrier protein] + H+ + NADPH <=> (R)-3-Hydroxyoctanoyl-[acyl-carrier protein] + NADP+ | cytosol | 2.3.1.86 | WP_066801489.1 or WP_066803278.1 or WP_078063889.1 | -
3HAD80: 3-hydroxyacyl-[acyl-carrier-protein] dehydratase (n-C8:0) | (R)-3-Hydroxyoctanoyl-[acyl-carrier protein] => H2O + Trans-Oct-2-enoyl-[acyl-carrier protein] | cytosol | 4.2.1.59 | WP_066803762.1 | -
EAR80x: Enoyl-[acyl-carrier-protein] reductase (NADH) (n-C8:0) | H+ + NADH + Trans-Oct-2-enoyl-[acyl-carrier protein] => NAD+ + Octanoyl-ACP (n-C8:0ACP) | cytosol | 2.3.1.- | WP_066799924.1 | -
3OAS100: 3-oxoacyl-[acyl-carrier-protein] synthase (n-C10:0) | H+ + Malonyl-[acyl-carrier protein] + Octanoyl-ACP (n-C8:0ACP) => 3-Oxodecanoyl-[acyl-carrier protein] + Acyl carrier protein + CO2 | cytosol | 2.3.1.86 | WP_066801486.1 or WP_066801493.1 | -
3OAR100: 3-oxoacyl-[acyl-carrier-protein] reductase (n-C10:0) | 3-Oxodecanoyl-[acyl-carrier protein] + H+ + NADPH <=> (R)-3-Hydroxydecanoyl-[acyl-carrier protein] + NADP+ | cytosol | 2.3.1.86 | WP_066801489.1 or WP_066803278.1 or WP_078063889.1 | -
3HAD100: 3-hydroxyacyl-[acyl-carrier-protein] dehydratase (n-C10:0) | (R)-3-Hydroxydecanoyl-[acyl-carrier protein] => H2O + Trans-Dec-2-enoyl-[acyl-carrier protein] | cytosol | 4.2.1.59 | WP_066803762.1 | -
EAR100x: Enoyl-[acyl-carrier-protein] reductase (NADH) (n-C10:0) | H+ + NADH + Trans-Dec-2-enoyl-[acyl-carrier protein] => Decanoyl-ACP (n-C10:0ACP) + NAD+ | cytosol | 2.3.1.- | WP_066799924.1 | -
3OAS120: 3-oxoacyl-[acyl-carrier-protein] synthase (n-C12:0) | Decanoyl-ACP (n-C10:0ACP) + H+ + Malonyl-[acyl-carrier protein] => 3-Oxododecanoyl-[acyl-carrier protein] + Acyl carrier protein + CO2 | cytosol | 2.3.1.86 | WP_066801486.1 or WP_066801493.1 | -
3OAR120: 3-oxoacyl-[acyl-carrier-protein] reductase (n-C12:0) | 3-Oxododecanoyl-[acyl-carrier protein] + H+ + NADPH <=> (R)-3-Hydroxydodecanoyl-[acyl-carrier protein] + NADP+ | cytosol | 2.3.1.86 | WP_066801489.1 or WP_066803278.1 or WP_078063889.1 | -
3HAD120: 3-hydroxyacyl-[acyl-carrier-protein] dehydratase (n-C12:0) | (R)-3-Hydroxydodecanoyl-[acyl-carrier protein] => H2O + Trans-Dodec-2-enoyl-[acyl-carrier protein] | cytosol | 4.2.1.59 | WP_066803762.1 | -
EAR120x: Enoyl-[acyl-carrier-protein] reductase (NADH) (n-C12:0) | H+ + NADH + Trans-Dodec-2-enoyl-[acyl-carrier protein] => Dodecanoyl-ACP (n-C12:0ACP) + NAD+ | cytosol | 2.3.1.- | WP_066799924.1 | -
3OAS140: 3-oxoacyl-[acyl-carrier-protein] synthase (n-C14:0) | Dodecanoyl-ACP (n-C12:0ACP) + H+ + Malonyl-[acyl-carrier protein] => 3-Oxotetradecanoyl-[acyl-carrier protein] + Acyl carrier protein + CO2 | cytosol | 2.3.1.86 | WP_066801486.1 or WP_066801493.1 | -
3OAR140: 3-oxoacyl-[acyl-carrier-protein] reductase (n-C14:0) | 3-Oxotetradecanoyl-[acyl-carrier protein] + H+ + NADPH <=> (R)-3-Hydroxytetradecanoyl-[acyl-carrier protein] + NADP+ | cytosol | 2.3.1.86 | WP_066801489.1 or WP_066803278.1 or WP_078063889.1 | -
3HAD140: 3-hydroxyacyl-[acyl-carrier-protein] dehydratase (n-C14:0) | (R)-3-Hydroxytetradecanoyl-[acyl-carrier protein] => H2O + Trans-Tetradec-2-enoyl-[acyl-carrier protein] | cytosol | 4.2.1.59 | WP_066803762.1 | -
EAR140x: Enoyl-[acyl-carrier-protein] reductase (NADH) (n-C14:0) | H+ + NADH + Trans-Tetradec-2-enoyl-[acyl-carrier protein] => Myristoyl-ACP (n-C14:0ACP) + NAD+ | cytosol | 2.3.1.- | WP_066799924.1 | -
3OAS160: 3-oxoacyl-[acyl-carrier-protein] synthase (n-C16:0) | H+ + Malonyl-[acyl-carrier protein] + Myristoyl-ACP (n-C14:0ACP) => 3-Oxohexadecanoyl-[acyl-carrier protein] + Acyl carrier protein + CO2 | cytosol | 2.3.1.86 | WP_066801486.1 or WP_066801493.1 | -
3OAR160: 3-oxoacyl-[acyl-carrier-protein] reductase (n-C16:0) | 3-Oxohexadecanoyl-[acyl-carrier protein] + H+ + NADPH <=> R-3-hydroxypalmitoyl-[acyl-carrier protein] + NADP+ | cytosol | 2.3.1.86 | WP_066801489.1 or WP_066803278.1 or WP_078063889.1 | -
3HAD160: 3-hydroxyacyl-[acyl-carrier-protein] dehydratase (n-C16:0) | R-3-hydroxypalmitoyl-[acyl-carrier protein] => H2O + Trans-Hexadec-2-enoyl-[acyl-carrier protein] | cytosol | 4.2.1.59 | WP_066803762.1 | -
EAR160x: Enoyl-[acyl-carrier-protein] reductase (NADH) (n-C16:0) | H+ + NADH + Trans-Hexadec-2-enoyl-[acyl-carrier protein] => NAD+ + Palmitoyl-ACP (n-C16:0ACP) | cytosol | 1.3.1.9 | WP_066799924.1 | -
3OAS180: 3-oxoacyl-[acyl-carrier-protein] synthase (n-C18:0) | H+ + Malonyl-[acyl-carrier protein] + Palmitoyl-ACP (n-C16:0ACP) => 3-Oxooctadecanoyl-[acyl-carrier protein] + Acyl carrier protein + CO2 | cytosol | 2.3.1.41 | WP_066801486.1 or WP_066801493.1 | -
3OAR180: 3-oxoacyl-[acyl-carrier-protein] reductase (n-C18:0) | 3-Oxooctadecanoyl-[acyl-carrier protein] + H+ + NADPH <=> (R)-3-Hydroxyoctadecanoyl-[acyl-carrier protein] + NADP+ | cytosol | 1.1.1.100 | WP_066801489.1 or WP_066803278.1 or WP_078063889.1 | -
3HAD180: 3-hydroxyacyl-[acyl-carrier-protein] dehydratase (n-C18:0) | (R)-3-Hydroxyoctadecanoyl-[acyl-carrier protein] => H2O + Trans-octadec-2-enoyl-[acyl-carrier protein] | cytosol | 4.2.1.61 | WP_066803762.1 | -
EAR180x: Enoyl-[acyl-carrier-protein] reductase (NADH) (n-C18:0) | H+ + NADH + Trans-octadec-2-enoyl-[acyl-carrier protein] => NAD+ + Octadecanoyl-ACP (n-C18:0ACP) | cytosol | 1.3.1.9 | WP_066799924.1 | -
EAR180y: Enoyl-[acyl-carrier-protein] reductase (NADPH) (n-C18:0) | H+ + NADPH + Trans-octadec-2-enoyl-[acyl-carrier protein] => NADP+ + Octadecanoyl-ACP (n-C18:0ACP) | cytosol | 1.3.1.10 | WP_066799924.1 | -
AACPS1: Acyl-[acyl-carrier-protein] synthetase (n-C14:0) | Acyl carrier protein + ATP + Tetradecanoate (n-C14:0) => AMP + Myristoyl-ACP (n-C14:0ACP) + Diphosphate | cytosol | 6.2.1.20 | WP_066802564.1 | -
AACPS2: Acyl-[acyl-carrier-protein] synthetase  (n-C14:1) | Acyl carrier protein + ATP + Tetradecenoate (n-C14:1) => AMP + Diphosphate + Cis-tetradec-7-enoyl-[acyl-carrier protein] (n-C14:1) | cytosol | 6.2.1.20 | WP_066802564.1 | -
3OAS161: 3-oxoacyl-[acyl-carrier-protein] synthase (n-C16:1) | H+ + Malonyl-[acyl-carrier protein] + Cis-tetradec-7-enoyl-[acyl-carrier protein] (n-C14:1) => 3-oxo-cis-palm-9-eoyl-[acyl-carrier protein] + Acyl carrier protein + CO2 | cytosol | 2.3.1.41 | WP_066801486.1 or WP_066801493.1 | -
3OAR161: 3-oxoacyl-[acyl-carrier-protein] reductase (n-C16:1) | 3-oxo-cis-palm-9-eoyl-[acyl-carrier protein] + H+ + NADPH => (R)-3-hydroxy-cis-palm-9-eoyl-[acyl-carrier protein] + NADP+ | cytosol | 1.1.1.100 | WP_066801489.1 or WP_066803278.1 or WP_078063889.1 | -
3HAD161: 3-hydroxyacyl-[acyl-carrier-protein] dehydratase (n-C16:1) | (R)-3-hydroxy-cis-palm-9-eoyl-[acyl-carrier protein] => H2O + Trans-3-cis-9-palmitoleoyl-[acyl-carrier protein] | cytosol | 4.2.1.61 | WP_066803762.1 | -
EAR161x: Enoyl-[acyl-carrier-protein] reductase (NADH) (n-C16:1) | H+ + NADH + Trans-3-cis-9-palmitoleoyl-[acyl-carrier protein] => Cis-hexadec-9-enoyl-[acyl-carrier protein] (n-C16:1) + NAD+ | cytosol | 1.3.1.9 | WP_066799924.1 | -
3OAS181: 3-oxoacyl-[acyl-carrier-protein] synthase (n-C18:1) | H+ + Cis-hexadec-9-enoyl-[acyl-carrier protein] (n-C16:1) + Malonyl-[acyl-carrier protein] => 3-oxo-cis-vacc-11-enoyl-[acyl-carrier protein] + Acyl carrier protein + CO2 | cytosol | 2.3.1.179 | WP_066801486.1 or WP_066801493.1 | -
3OAR181: 3-oxoacyl-[acyl-carrier-protein] reductase (n-C18:1) | 3-oxo-cis-vacc-11-enoyl-[acyl-carrier protein] + H+ + NADPH => (R)-3-hydroxy-cis-vacc-11-enoyl-[acyl-carrier protein] + NADP+ | cytosol | 1.1.1.100 | WP_066801489.1 or WP_066803278.1 or WP_078063889.1 | -
3HAD181: 3-hydroxyacyl-[acyl-carrier-protein] dehydratase (n-C18:1) | (R)-3-hydroxy-cis-vacc-11-enoyl-[acyl-carrier protein] => H2O + Trans-3-cis-11-vacceoyl-[acyl-carrier protein] | cytosol | 4.2.1.61 | WP_066803762.1 | -
EAR181x: Enoyl-[acyl-carrier-protein] reductase (NADH) (n-C18:1) | H+ + NADH + Trans-3-cis-11-vacceoyl-[acyl-carrier protein] => NAD+ + Cis-octadec-11-enoyl-[acyl-carrier protein] (n-C18:1) | cytosol | 1.3.1.9 | WP_066799924.1 | -
EAR181y: Enoyl-[acyl-carrier-protein] reductase (NADPH) (n-C18:1) | H+ + NADPH + Trans-3-cis-11-vacceoyl-[acyl-carrier protein] => NADP+ + Cis-octadec-11-enoyl-[acyl-carrier protein] (n-C18:1) | cytosol | 1.3.1.10 | WP_066799924.1 | -
AACPS3: Acyl-[acyl-carrier-protein] synthetase  (n-C16:0) | Acyl carrier protein + ATP + Hexadecanoate (n-C16:0) => AMP + Palmitoyl-ACP (n-C16:0ACP) + Diphosphate | cytosol | 6.2.1.20 | WP_066802564.1 | -
AACPS4: Acyl-[acyl-carrier-protein] synthetase  (n-C16:1) | Acyl carrier protein + ATP + Hexadecenoate (n-C16:1) => AMP + Cis-hexadec-9-enoyl-[acyl-carrier protein] (n-C16:1) + Diphosphate | cytosol | - | WP_066802564.1 | -
AACPS5: Acyl-[acyl-carrier-protein] synthetase  (n-C18:1) | Acyl carrier protein + ATP + Octadecenoate (n-C18:1) => AMP + Cis-octadec-11-enoyl-[acyl-carrier protein] (n-C18:1) + Diphosphate | cytosol | - | WP_066802564.1 | -
AACPS6: Acyl-[acyl-carrier-protein] synthetase  (n-C18:0) | Acyl carrier protein + ATP + Octadecanoate (n-C18:0) => AMP + Octadecanoyl-ACP (n-C18:0ACP) + Diphosphate | cytosol | 6.2.1.20 | WP_066802564.1 | -
AACPS7: Acyl-[acyl-carrier-protein] synthetase  (n-C12:0) | Acyl carrier protein + ATP + Dodecanoate (n-C12:0) => AMP + Dodecanoyl-ACP (n-C12:0ACP) + Diphosphate | cytosol | 6.2.1. | WP_066802564.1 | -
AACPS8: Acyl-[acyl-carrier-protein] synthetase  (n-C10:0) | Acyl carrier protein + ATP + Decanoate (n-C10:0) => AMP + Decanoyl-ACP (n-C10:0ACP) + Diphosphate | cytosol | 6.2.1.20 | WP_066802564.1 | -
AACPS9: Acyl-[acyl-carrier-protein] synthetase  (n-C8:0) | Acyl carrier protein + ATP + Octanoate (n-C8:0) => AMP + Octanoyl-ACP (n-C8:0ACP) + Diphosphate | cytosol | 6.2.1. | WP_066802564.1 | -
EAR161y: Enoyl-[acyl-carrier-protein] reductase (NADPH) (n-C16:1) | H+ + NADPH + Trans-3-cis-9-palmitoleoyl-[acyl-carrier protein] => Cis-hexadec-9-enoyl-[acyl-carrier protein] (n-C16:1) + NADP+ | cytosol | 1.3.1.10 | WP_066799924.1 | -
EAR160y: Enoyl-[acyl-carrier-protein] reductase (NADPH) (n-C16:0) | H+ + NADPH + Trans-Hexadec-2-enoyl-[acyl-carrier protein] => NADP+ + Palmitoyl-ACP (n-C16:0ACP) | cytosol | 1.3.1.10 | WP_066799924.1 | -
EAR140y: Enoyl-[acyl-carrier-protein] reductase (NADPH) (n-C14:0) | H+ + NADPH + Trans-Tetradec-2-enoyl-[acyl-carrier protein] => Myristoyl-ACP (n-C14:0ACP) + NADP+ | cytosol | 2.3.1.86 | WP_066799924.1 | -
EAR120y: Enoyl-[acyl-carrier-protein] reductase (NADPH) (n-C12:0) | H+ + NADPH + Trans-Dodec-2-enoyl-[acyl-carrier protein] => Dodecanoyl-ACP (n-C12:0ACP) + NADP+ | cytosol | 2.3.1.86 | WP_066799924.1 | -
EAR100y: Enoyl-[acyl-carrier-protein] reductase (NADPH) (n-C10:0) | H+ + NADPH + Trans-Dec-2-enoyl-[acyl-carrier protein] => Decanoyl-ACP (n-C10:0ACP) + NADP+ | cytosol | 2.3.1.86 | WP_066799924.1 | -
T2DECAI: Trans-2-decenoyl-ACP isomerase | Trans-Dec-2-enoyl-[acyl-carrier protein] <=> Cis-dec-3-enoyl-[acyl-carrier protein] (n-C10:1) | cytosol | - | WP_066803762.1 | -
3OAS121: 3-oxoacyl-[acyl-carrier-protein] synthase (n-C12:1) | Cis-dec-3-enoyl-[acyl-carrier protein] (n-C10:1) + H+ + Malonyl-[acyl-carrier protein] => 3-oxo-cis-dodec-5-enoyl-[acyl-carrier protein] + Acyl carrier protein + CO2 | cytosol | 2.3.1.41 | WP_066801486.1 or WP_066801493.1 | -
3OAR121: 3-oxoacyl-[acyl-carrier-protein] reductase (n-C12:1) | 3-oxo-cis-dodec-5-enoyl-[acyl-carrier protein] + H+ + NADPH => (R)-3-hydroxy-cis-dodec-5-enoyl-[acyl-carrier protein] + NADP+ | cytosol | 1.1.1.100 | WP_066801489.1 or WP_066803278.1 or WP_078063889.1 | -
3HAD121: 3-hydroxyacyl-[acyl-carrier-protein] dehydratase (n-C12:1) | (R)-3-hydroxy-cis-dodec-5-enoyl-[acyl-carrier protein] => H2O + Trans-3-cis-5-dodecenoyl-[acyl-carrier protein] | cytosol | 4.2.1.61 | WP_066803762.1 | -
EAR121x: Enoyl-[acyl-carrier-protein] reductase (NADH) (n-C12:1) | H+ + NADH + Trans-3-cis-5-dodecenoyl-[acyl-carrier protein] => Cis-dodec-5-enoyl-[acyl-carrier protein] (n-C12:1) + NAD+ | cytosol | 1.3.1.9 | WP_066799924.1 | -
3OAS141: 3-oxoacyl-[acyl-carrier-protein] synthase (n-C14:1) | Cis-dodec-5-enoyl-[acyl-carrier protein] (n-C12:1) + H+ + Malonyl-[acyl-carrier protein] => 3-oxo-cis-myristol-7-eoyl-[acyl-carrier protein] + Acyl carrier protein + CO2 | cytosol | 2.3.1.41 | WP_066801486.1 or WP_066801493.1 | -
3OAR141: 3-oxoacyl-[acyl-carrier-protein] reductase (n-C14:1) | 3-oxo-cis-myristol-7-eoyl-[acyl-carrier protein] + H+ + NADPH => (R)-3-hydroxy-cis-myristol-7-eoyl-[acyl-carrier protein] + NADP+ | cytosol | 1.1.1.100 | WP_066801489.1 or WP_066803278.1 or WP_078063889.1 | -
3HAD141: 3-hydroxyacyl-[acyl-carrier-protein] dehydratase (n-C14:1) | (R)-3-hydroxy-cis-myristol-7-eoyl-[acyl-carrier protein] => H2O + Trans-3-cis-7-myristoleoyl-[acyl-carrier protein] | cytosol | 4.2.1.61 | WP_066803762.1 | -
EAR141x: Enoyl-[acyl-carrier-protein] reductase (NADH) (n-C14:1) | H+ + NADH + Trans-3-cis-7-myristoleoyl-[acyl-carrier protein] => NAD+ + Cis-tetradec-7-enoyl-[acyl-carrier protein] (n-C14:1) | cytosol | 1.3.1.9 | WP_066799924.1 | -
EAR141y: Enoyl-[acyl-carrier-protein] reductase (NADPH) (n-C14:1) | H+ + NADPH + Trans-3-cis-7-myristoleoyl-[acyl-carrier protein] => NADP+ + Cis-tetradec-7-enoyl-[acyl-carrier protein] (n-C14:1) | cytosol | 1.3.1.10 | WP_066799924.1 | -
EAR121y: Enoyl-[acyl-carrier-protein] reductase (NADPH) (n-C12:1) | H+ + NADPH + Trans-3-cis-5-dodecenoyl-[acyl-carrier protein] => Cis-dodec-5-enoyl-[acyl-carrier protein] (n-C12:1) + NADP+ | cytosol | 1.3.1.10 | WP_066799924.1 | -
EAR80y: Enoyl-[acyl-carrier-protein] reductase (NADPH) (n-C8:0) | H+ + NADPH + Trans-Oct-2-enoyl-[acyl-carrier protein] => NADP+ + Octanoyl-ACP (n-C8:0ACP) | cytosol | 2.3.1.86 | WP_066799924.1 | -
EAR60y: Enoyl-[acyl-carrier-protein] reductase (NADPH) (n-C6:0) | H+ + NADPH + Trans-Hex-2-enoyl-[acyl-carrier protein] => Hexanoyl-ACP (n-C6:0ACP) + NADP+ | cytosol | 2.3.1.86 | WP_066799924.1 | -
EAR40y: Enoyl-[acyl-carrier-protein] reductase (NADPH) (n-C4:0) | But-2-enoyl-[acyl-carrier protein] + H+ + NADPH => Butyryl-ACP (n-C4:0ACP) + NADP+ | cytosol | 2.3.1.86 | WP_066799924.1 | -
ALAALAr: D-alanine-D-alanine ligase (reversible) | 2 D-Alanine + ATP <=> ADP + D-Alanyl-D-alanine + H+ + Phosphate | cytosol | 6.3.2.4 | WP_066805621.1 | -
UGMDDS: UDP-N-acetylmuramoyl-L-alanyl-D-glutamyl-meso-2,6-diaminopimeloyl-D-alanyl-D-alanine synthetase | D-Alanyl-D-alanine + ATP + UDP-N-acetylmuramoyl-L-alanyl-D-gamma-glutamyl-meso-2,6-diaminopimelate => ADP + H+ + Phosphate + UDP-N-acetylmuramoyl-L-alanyl-D-glutamyl-meso-2,6-diaminopimeloyl-D-alanyl-D-alanine | cytosol | 6.3.2.10 | WP_066801525.1 | -
PAPPT3: Phospho-N-acetylmuramoyl-pentapeptide-transferase (meso-2,6-diaminopimelate) | Undecaprenyl phosphate + UDP-N-acetylmuramoyl-L-alanyl-D-glutamyl-meso-2,6-diaminopimeloyl-D-alanyl-D-alanine => Undecaprenyl-diphospho-N-acetylmuramoyl-L-alanyl-D-glutamyl-meso-2,6-diaminopimeloyl-D-alanyl-D-alanine + UMP | cytosol | 2.7.8.13 | WP_066801522.1 | -
UAGPT3: UDP-N-acetylglucosamine-N-acetylmuramyl-(pentapeptide)pyrophosphoryl-undecaprenol N-acetylglucosamine transferase | UDP-N-acetyl-D-glucosamine + Undecaprenyl-diphospho-N-acetylmuramoyl-L-alanyl-D-glutamyl-meso-2,6-diaminopimeloyl-D-alanyl-D-alanine => H+ + Undecaprenyl-diphospho-N-acetylmuramoyl-(N-acetylglucosamine)-L-ala-D-glu-meso-2,6-diaminopimeloyl-D-ala-D-ala + UDP | cytosol | 2.4.1.227 | WP_099093192.1 | -
FACOAL100t2pp: Fatty-acid-CoA ligase (decanoate transport via vectoral Co-A coupling) | ATP [cytosol] + CoA [cytosol] + Decanoate (n-C10:0) [periplasm] + H+ [periplasm] => AMP [cytosol] + Decanoyl-CoA (n-C10:0CoA) [cytosol] + H+ [cytosol] + Diphosphate [cytosol] | several | - | WP_066799094.1 or WP_066802564.1 | -
FACOAE100: Fatty-acid-CoA thioesterase (decanoate) | Decanoyl-CoA (n-C10:0CoA) + H2O => CoA + Decanoate (n-C10:0) + H+ | cytosol | 3.1.2.2 | - | -
FACOAL120t2pp: Fatty-acid-CoA ligase (dodecanoate transport via vectoral Co-A coupling) | ATP [cytosol] + CoA [cytosol] + Dodecanoate (n-C12:0) [periplasm] + H+ [periplasm] => AMP [cytosol] + Dodecanoyl-CoA (n-C12:0CoA) [cytosol] + H+ [cytosol] + Diphosphate [cytosol] | several | - | WP_066799094.1 or WP_066802564.1 | -
FACOAE120: Fatty-acid-CoA thioesterase (dodecanoate) | Dodecanoyl-CoA (n-C12:0CoA) + H2O => CoA + Dodecanoate (n-C12:0) + H+ | cytosol | 3.1.2.2 | - | -
FACOAL140t2pp: Fatty-acid-CoA ligase (tetradecanoate transport via vectoral Co-A coupling) | ATP [cytosol] + CoA [cytosol] + H+ [periplasm] + Tetradecanoate (n-C14:0) [periplasm] => AMP [cytosol] + H+ [cytosol] + Diphosphate [cytosol] + Tetradecanoyl-CoA (n-C14:0CoA) [cytosol] | several | - | WP_066799094.1 or WP_066802564.1 | -
FACOAE140: Fatty-acid-CoA thioesterase (tetradecanoate) | H2O + Tetradecanoyl-CoA (n-C14:0CoA) => CoA + H+ + Tetradecanoate (n-C14:0) | cytosol | 3.1.2.2 | WP_066800623.1 | -
FACOAL141t2pp: Fatty-acid-CoA ligase (tetradecenoate transport via vectoral Co-A coupling) | ATP [cytosol] + CoA [cytosol] + H+ [periplasm] + Tetradecenoate (n-C14:1) [periplasm] => AMP [cytosol] + H+ [cytosol] + Diphosphate [cytosol] + Tetradecenoyl-CoA (n-C14:1CoA) [cytosol] | several | - | WP_066799094.1 or WP_066802564.1 | -
FACOAE141: Fatty-acid-CoA thioesterase (tetradecenoate) | H2O + Tetradecenoyl-CoA (n-C14:1CoA) => CoA + H+ + Tetradecenoate (n-C14:1) | cytosol | - | - | -
FACOAL160t2pp: Fatty-acid-CoA ligase (hexadecanoate transport via vectoral Co-A coupling) | ATP [cytosol] + CoA [cytosol] + H+ [periplasm] + Hexadecanoate (n-C16:0) [periplasm] => AMP [cytosol] + H+ [cytosol] + Palmitoyl-CoA (n-C16:0CoA) [cytosol] + Diphosphate [cytosol] | several | - | WP_066799094.1 or WP_066802564.1 | -
FACOAE160: Fatty-acid-CoA thioesterase (hexadecanoate) | H2O + Palmitoyl-CoA (n-C16:0CoA) => CoA + H+ + Hexadecanoate (n-C16:0) | cytosol | 3.1.2.22 | WP_066800623.1 | -
FACOAL161t2pp: Fatty-acid-CoA ligase (hexadecenoate transport via vectoral Co-A coupling) | ATP [cytosol] + CoA [cytosol] + H+ [periplasm] + Hexadecenoate (n-C16:1) [periplasm] => AMP [cytosol] + H+ [cytosol] + Hexadecenoyl-CoA (n-C16:1CoA) [cytosol] + Diphosphate [cytosol] | several | - | WP_066799094.1 or WP_066802564.1 | -
FACOAE161: Fatty-acid-CoA thioesterase (hexadecenoate) | H2O + Hexadecenoyl-CoA (n-C16:1CoA) => CoA + H+ + Hexadecenoate (n-C16:1) | cytosol | - | WP_066800623.1 | -
FACOAL180t2pp: Fatty-acid-CoA ligase (octadecanoate transport via vectoral Co-A coupling) | ATP [cytosol] + CoA [cytosol] + H+ [periplasm] + Octadecanoate (n-C18:0) [periplasm] => AMP [cytosol] + H+ [cytosol] + Diphosphate [cytosol] + Stearoyl-CoA (n-C18:0CoA) [cytosol] | several | - | WP_066799094.1 or WP_066802564.1 | -
FACOAE180: Fatty-acid-CoA thioesterase (octadecanoate) | H2O + Stearoyl-CoA (n-C18:0CoA) => CoA + H+ + Octadecanoate (n-C18:0) | cytosol | 3.1.2.2 | - | -
FACOAL181t2pp: Fatty-acid-CoA ligase (octadecenoate transport via vectoral Co-A coupling) | ATP [cytosol] + CoA [cytosol] + H+ [periplasm] + Octadecenoate (n-C18:1) [periplasm] => AMP [cytosol] + H+ [cytosol] + Octadecenoyl-CoA (n-C18:1CoA) [cytosol] + Diphosphate [cytosol] | several | - | WP_066799094.1 or WP_066802564.1 | -
FACOAL60t2pp: Fatty-acid-CoA ligase (hexanoate transport via vectoral Co-A coupling) | ATP [cytosol] + CoA [cytosol] + H+ [periplasm] + Hexanoate (n-C6:0) [periplasm] => AMP [cytosol] + H+ [cytosol] + Hexanoyl-CoA (n-C6:0CoA) [cytosol] + Diphosphate [cytosol] | several | - | WP_066799094.1 or WP_066802564.1 | -
FACOAE60: Fatty-acid-CoA thioesterase (hexanoate) | H2O + Hexanoyl-CoA (n-C6:0CoA) => CoA + H+ + Hexanoate (n-C6:0) | cytosol | - | - | -
FACOAL80t2pp: Fatty-acid-CoA ligase (octanoate transport via vectoral Co-A coupling) | ATP [cytosol] + CoA [cytosol] + H+ [periplasm] + Octanoate (n-C8:0) [periplasm] => AMP [cytosol] + H+ [cytosol] + Octanoyl-CoA (n-C8:0CoA) [cytosol] + Diphosphate [cytosol] | several | - | WP_066799094.1 or WP_066802564.1 | -
FACOAE80: Fatty-acid-CoA thioesterase (octanoate) | H2O + Octanoyl-CoA (n-C8:0CoA) => CoA + H+ + Octanoate (n-C8:0) | cytosol | - | - | -
G1PACT: Glucosamine-1-phosphate N-acetyltransferase | Acetyl-CoA + D-Glucosamine 1-phosphate => N-Acetyl-D-glucosamine 1-phosphate + CoA + H+ | cytosol | 2.3.1.157 | WP_066799172.1 | -
UAGDP: UDP-N-acetylglucosamine diphosphorylase | N-Acetyl-D-glucosamine 1-phosphate + H+ + UTP => Diphosphate + UDP-N-acetyl-D-glucosamine | cytosol | 2.7.7.23 | WP_066799172.1 | -
UAGCVT: UDP-N-acetylglucosamine 1-carboxyvinyltransferase | Phosphoenolpyruvate + UDP-N-acetyl-D-glucosamine => Phosphate + UDP-N-acetyl-3-O-(1-carboxyvinyl)-D-glucosamine | cytosol | 2.5.1.7 | WP_066802826.1 | -
UAPGR: UDP-N-acetylenolpyruvoylglucosamine reductase | H+ + NADPH + UDP-N-acetyl-3-O-(1-carboxyvinyl)-D-glucosamine => NADP+ + UDP-N-acetylmuramate | cytosol | 1.3.1.98 | WP_066801516.1 | -
UAMAS: UDP-N-acetylmuramoyl-L-alanine synthetase | L-Alanine + ATP + UDP-N-acetylmuramate => ADP + H+ + Phosphate + UDP-N-acetylmuramoyl-L-alanine | cytosol | 6.3.2.8 | WP_066807038.1 | -
UAMAGS: UDP-N-acetylmuramoyl-L-alanyl-D-glutamate synthetase | ATP + D-Glutamate + UDP-N-acetylmuramoyl-L-alanine => ADP + H+ + Phosphate + UDP-N-acetylmuramoyl-L-alanyl-D-glutamate | cytosol | 6.3.2.9 | WP_066801519.1 | -
UAAGDS: UDP-N-acetylmuramoyl-L-alanyl-D-glutamyl-meso-2,6-diaminopimelate synthetase | Meso-2,6-Diaminoheptanedioate + ATP + UDP-N-acetylmuramoyl-L-alanyl-D-glutamate => ADP + H+ + Phosphate + UDP-N-acetylmuramoyl-L-alanyl-D-gamma-glutamyl-meso-2,6-diaminopimelate | cytosol | 6.3.2.13 | WP_066807044.1 | -
G1PCTYT: Alpha-D-glucose cytidylyltransferase | CTP + D-Glucose 1-phosphate + H+ <=> Diphosphate + CDP-glucose | cytosol | 2.7.7.33 | WP_066802897.1 | -
CDPGLC46DH: CDP glucose 4 6 dehydratase | CDP-glucose => H2O + CDP-4-dehydro-6-deoxy-D-glucose | cytosol | 4.2.1.45 | - | -
CDP4D6DGLCRx: CDP 4 dehydro 6 deoxyglucose reductase | H+ + NADH + CDP-4-dehydro-6-deoxy-D-glucose => H2O + NAD+ + CDP-4-dehydro-3-6-dideoxy-D-glucose | cytosol | - | - | -
CDPABEQS: CDP abequose synthase | H+ + NADH + CDP-4-dehydro-3-6-dideoxy-D-glucose => NAD+ + CDP-abequose | cytosol | - | - | -
UDCPAT: Abequosyl transferase | CDP-abequose + Undecaprenyl diphosphate galactose-rhamnose-mannose => CDP + H+ + Undecaprenyl diphosphate galactose-rhamnose-mannose-abequose | cytosol | - | - | -
OACT: O-antigen Acetyl-Transferase | Acetyl-CoA + Undecaprenyl diphosphate galactose-rhamnose-mannose-abequose => CoA + Undecaprenyl diphosphate galactose-rhamnose-mannose-abequose-acetyl | cytosol | - | - | -
G1PTT: Glucose-1-phosphate thymidylyltransferase | DTTP + D-Glucose 1-phosphate + H+ => DTDPglucose + Diphosphate | cytosol | 2.7.7.24 | WP_066802897.1 or WP_066803441.1 | -
TDPGDH: DTDPglucose 4,6-dehydratase | DTDPglucose => DTDP-4-dehydro-6-deoxy-D-glucose + H2O | cytosol | 4.2.1.46 | WP_066802776.1 or WP_066803546.1 or WP_099093237.1 | -
TDPDRE: DTDP-4-dehydrorhamnose 3,5-epimerase | DTDP-4-dehydro-6-deoxy-D-glucose => DTDP-4-dehydro-6-deoxy-L-mannose | cytosol | 5.1.3.13 | WP_066802271.1 or WP_066805143.1 | -
TDPDRR: DTDP-4-dehydrorhamnose reductase | DTDP-4-dehydro-6-deoxy-L-mannose + H+ + NADPH => DTDP-L-rhamnose + NADP+ | cytosol | 1.1.1.133 | WP_066803544.1 | -
UDCPRT: Rhamnosyl transferase | DTDP-L-rhamnose + Undecaprenyl diphosphate galactose => DTDP + H+ + Undecaprenyl diphosphate galactose-rhamnose | cytosol | - | - | -
UDCPMT: Mannosyl transferase | GDP-D-mannose + Undecaprenyl diphosphate galactose-rhamnose => GDP + H+ + Undecaprenyl diphosphate galactose-rhamnose-mannose | cytosol | - | - | -
GALUi: UTP-glucose-1-phosphate uridylyltransferase (irreversible) | D-Glucose 1-phosphate + H+ + UTP => Diphosphate + UDPglucose | cytosol | 2.7.7.9 | WP_066803049.1 | -
UDPGD: UDPglucose 6-dehydrogenase | H2O + 2 NAD+ + UDPglucose => 3 H+ + 2 NADH + UDP-D-glucuronate | cytosol | 1.1.1.22 | WP_066804473.1 | -
GF6PTA: Glutamine-fructose-6-phosphate transaminase | D-Fructose 6-phosphate + L-Glutamine => D-Glucosamine 6-phosphate + L-Glutamate | cytosol | 2.6.1.16 | WP_066806519.1 | -
PGAMT: Phosphoglucosamine mutase | D-Glucosamine 1-phosphate <=> D-Glucosamine 6-phosphate | cytosol | 5.4.2.10 | WP_066803046.1 | -
GLUR: Glutamate racemase | D-Glutamate <=> L-Glutamate | cytosol | 5.1.1.3 | WP_066800114.1 | -
MI1PP: Myo-inositol 1-phosphatase | H2O + 1D-myo-Inositol 1-phosphate => Myo-Inositol + Phosphate | cytosol | 3.1.3.25 | WP_066804218.1 | -
UDCPDP: Undecaprenyl-diphosphatase | H2O + Undecaprenyl diphosphate => H+ + Phosphate + Undecaprenyl phosphate | cytosol | - | WP_066804263.1 | -
UDCPGT: Undecaprenol-phosphate galactosephosphotransferase | 2 H+ + Undecaprenyl phosphate + UDPgalactose => UMP + Undecaprenyl diphosphate galactose | cytosol | - | - | -
UPLA4NT: Undecaprenyl phosphate 4-amino-4-deoxy L-arabinose synthase | Undecaprenyl phosphate + Uridine 5''-diphospho-{beta}-4-deoxy-4-amino-L-arabinose => Undecaprenyl phosphate-4-amino-4-deoxy-L-arabinose + UDP | cytosol | - | - | -
GDPMNP: GDP-mannose phyrophosphatase | GDP-D-mannose + H2O => GMP + 2 H+ + D-Mannose 1-phosphate | cytosol | 3.6.1.21 | - | -
MAN1PT2: Mannose-1-phosphate guanylyltransferase (GDP) | GDP + H+ + D-Mannose 1-phosphate => GDP-D-mannose + Phosphate | cytosol | 2.7.7.22 | WP_066802216.1 or WP_066802763.1 or WP_066805141.1 | -

Genes: WP_066803762.1, WP_066801489.1, WP_066803278.1, WP_078063889.1, WP_066801486.1, WP_066801493.1, WP_066802564.1, WP_066805621.1, WP_066799924.1, WP_066800623.1, WP_066799094.1, WP_066799172.1, WP_066802897.1, WP_066803441.1, WP_066803049.1, WP_066806519.1, WP_066800114.1, WP_066802216.1, WP_066802763.1, WP_066805141.1, WP_066804218.1, WP_066801522.1, WP_066803046.1, WP_066802271.1, WP_066805143.1, WP_066803544.1, WP_066802776.1, WP_066803546.1, WP_099093237.1, WP_066807044.1, WP_066802826.1, WP_099093192.1, WP_066801519.1, WP_066807038.1, WP_066801516.1, WP_066804263.1, WP_066804473.1, WP_066801525.1